D-gluconate degradation in Scleroderma citrinum Foug A

Class: Carbohydrate acid metabolism. Proteins placed by automatic annotation (unreviewed entries).

Member: gluconokinase (EC 2.7.1.12). Genes: SCLCIDRAFT_1208720 (A0A0C3A6L5)
  D-gluconate + ATP = 6-phospho-D-gluconate + ADP + H(+) [RHEA:19433]
